Organism: Penicilliopsis zonata CBS 506.65. Proteins placed by automatic annotation (unreviewed entries).

Sub-pathway: L-glutamate from L-proline
Step 2 of 2: L-glutamate gamma-semialdehyde dehydrogenase (EC 1.2.1.88). Genes: ASPZODRAFT_77330 (A0A1L9S570), ASPZODRAFT_17581 (A0A1L9SE88)
  L-glutamate 5-semialdehyde + NAD(+) + H2O = L-glutamate + NADH + 2 H(+) [RHEA:30235]

Pathway: L-proline degradation into L-glutamate (amino-acid degradation) in Penicilliopsis zonata CBS 506.65.
